Target: Rpn1
Organism: Mus musculus (translated from human by orthology)
Identifier: Q91YQ5
Protein name: Dolichyl-diphosphooligosaccharide--protein glycosyltransferase subunit 1

Regulation collected from pathway and interaction resources:
- Asb11 (Ankyrin repeat and SOCS box protein 11) inhibits Rpn1 [SIGNOR; PMID 24337577]
- Signalling regulators without a cited paper, each activates Rpn1: Sec11a, Sec11c, Spcs2, Spcs3, Srpra, Srprb [Wang]
- Ar (Androgen receptor) regulates transcription of Rpn1 [HTRIdb; PMID 20610535]
- Binding partners, no direction known: Ddost [HINT, SPIKE, Wang; PMID 31831667, 35271311, 36697828, 38670073, 16713569]; Dpf1 [HPRD, SPIKE; PMID 16169070, 16713569]; Mlec [HINT, IntAct; PMID 31831667, 35271311, 30021884]; Rad23a [HPRD, SPIKE; PMID 12200120, 16713569]; Rbbp4 [HPRD, SPIKE; PMID 16169070, 16713569]; Rpn2 [HINT, Wang; PMID 31831667, 33961781, 35271311, 36697828, 38670073]; Sgta [HuRI, IntAct; PMID 25416956, 31515488, 32296183]; Sigirr [HPRD, SPIKE; PMID 16169070, 17145710]; Stt3b [HINT, IntAct; PMID 19167329, 31831667, 35271311, 30021884]; Ubqln2 [HPRD, SPIKE; PMID 12200120, 16713569]; Ubqln4 [HPRD, SPIKE; PMID 16713569]; Wsb2 [HPRD, SPIKE; PMID 16169070, 16713569]